Organism: Falsiruegeria litorea R37. Proteins placed by automatic annotation (unreviewed entries).

Sub-pathway: 2-hydroxy-3-oxobutyl phosphate from D-ribulose 5-phosphate
Step 1 of 1: 3,4-dihydroxy-2-butanone-4-phosphate synthase (EC 4.1.99.12). Genes: ribBA (TRL7639_02633, A0A1Y5STF3)
  D-ribulose 5-phosphate = (2S)-2-hydroxy-3-oxobutyl phosphate + formate + H(+) [RHEA:18457]

Sub-pathway: 5-amino-6-(D-ribitylamino)uracil from GTP
Step 1 of 4: GTP cyclohydrolase II (EC 3.5.4.25). Genes: ribA (TRL7639_03398, A0A1Y5TD73)
  GTP + 4 H2O = 2,5-diamino-6-hydroxy-4-(5-phosphoribosylamino)-pyrimidine + formate + 2 phosphate + 3 H(+) [RHEA:23704]
Step 2 of 4: diaminohydroxyphosphoribosylaminopyrimidine deaminase (EC 3.5.4.26); 5-amino-6-(5-phosphoribosylamino)uracil reductase (EC 1.1.1.193). Genes: ribD (TRL7639_02639, A0A1Y5SWD3)
  2,5-diamino-6-hydroxy-4-(5-phosphoribosylamino)-pyrimidine + H2O + H(+) = 5-amino-6-(5-phospho-D-ribosylamino)uracil + NH4(+) [RHEA:21868]
  5-amino-6-(5-phospho-D-ribitylamino)uracil + NADP(+) = 5-amino-6-(5-phospho-D-ribosylamino)uracil + NADPH + H(+) [RHEA:17845]

Sub-pathway: riboflavin from 2-hydroxy-3-oxobutyl phosphate and 5-amino-6-(D-ribitylamino)uracil
Step 1 of 2: 6,7-dimethyl-8-ribityllumazine synthase (EC 2.5.1.78). Genes: ribH2 (TRL7639_00028, A0A1Y5R8X7), ribH1 (TRL7639_02632, A0A1Y5SU90)
  (2S)-2-hydroxy-3-oxobutyl phosphate + 5-amino-6-(D-ribitylamino)uracil = 6,7-dimethyl-8-(1-D-ribityl)lumazine + phosphate + 2 H2O + H(+) [RHEA:26152]

Pathway: riboflavin biosynthesis (cofactor biosynthesis) in Falsiruegeria litorea R37.
